L-tryptophan biosynthesis in Veillonella denticariosi JCM 15641

Class: Amino-acid biosynthesis. Proteins placed by automatic annotation (unreviewed entries).

Sub-pathway: L-tryptophan from chorismate
Step 2 of 5: anthranilate phosphoribosyltransferase (EC 2.4.2.18). Genes: trpD (VEHSUH05_00540, A0A2S7ZCJ9)
  N-(5-phospho-beta-D-ribosyl)anthranilate + diphosphate = 5-phospho-alpha-D-ribose 1-diphosphate + anthranilate [RHEA:11768]
Step 4 of 5: indole-3-glycerol-phosphate synthase (EC 4.1.1.48); phosphoribosylanthranilate isomerase (EC 5.3.1.24). Genes: trpC (VEHSUH05_00545, A0A2S7ZCK4)
  1-(2-carboxyphenylamino)-1-deoxy-D-ribulose 5-phosphate + H(+) = (1S,2R)-1-C-(indol-3-yl)glycerol 3-phosphate + CO2 + H2O [RHEA:23476]
  N-(5-phospho-beta-D-ribosyl)anthranilate = 1-(2-carboxyphenylamino)-1-deoxy-D-ribulose 5-phosphate [RHEA:21540]
Step 5 of 5: tryptophan synthase (EC 4.2.1.20). Genes: trpB (VEHSUH05_00550, A0A2S7ZCH7), trpA (VEHSUH05_00555, A0A2S7ZCH8)
  (1S,2R)-1-C-(indol-3-yl)glycerol 3-phosphate + L-serine = D-glyceraldehyde 3-phosphate + L-tryptophan + H2O [RHEA:10532]
